# Secondary metabolism > terpenoids > methylerythritol phosphate (MEP) pathway > 4-diphosphocytidyl-2-C-methyl-D-erythritol synthase

Organism: Oryza alta
Source: MapMan bin assignment (PLAZA 5.0)

Genes assigned to this bin (2):
- GWHGAZTO006340
- GWHGAZTO058670

Identifier: 9.1.2.4
Parent bin: Secondary metabolism > terpenoids > methylerythritol phosphate (MEP) pathway
